GDP-L-fucose biosynthesis via de novo pathway in Neoaquamicrobium microcysteis

Class: Nucleotide-sugar biosynthesis. Proteins placed by automatic annotation (unreviewed entries).

Sub-pathway: GDP-L-fucose from GDP-alpha-D-mannose
Step 2 of 2: GDP-L-fucose synthase (EC 1.1.1.271). Genes: fcl (FY036_15240, A0A5D4GTE5), fcl (FY036_08300, A0A5D4H0K7)
  GDP-beta-L-fucose + NADP(+) = GDP-4-dehydro-alpha-D-rhamnose + NADPH + H(+) [RHEA:18885]
